One subsystem of 57171.3 (emmamglass/ProbioticsAndWomensHealth), a genome-scale metabolic model of Corynebacterium mucifaciens: 7 reactions and 8 genes.
The model file names no subsystems; reactions are grouped by the subsystem or pathway that their identifiers have in BiGG, VMH, KEGG or MetaCyc, so a group may be only a fragment of its pathway.
Gene identifiers with a prefix, such as cuv:CUREI_09810, appear to be sequence matches in KEGG and can belong to other species.

1. 6-Methylthiopurine 5'-Monophosphate Ribonucleotide:Diphosphate Phospho-D-Ribosyltransferase, EC 2.4.2.8
   PRPP + 6-Methylmercaptopurine <=> 6-Methylthioinosine-5'-monophosphate + PPi + H+  (cytosol)
   Genes: cuv:CUREI_09810

2. 6-Thioinosine 5'-Monophosphate:Diphosphate Phospho-D-Ribosyltransferase, EC 2.4.2.8
   Mercaptopurine + PRPP <=> 6-Thioinosine 5'-monophosphate + PPi + H+  (cytosol)
   Genes: cuv:CUREI_09810

3. 6-thioinosine 5'-monophosphate:NAD+ oxidoreductase, EC 1.1.1.205
   NAD + 6-Thioinosine 5'-monophosphate + H2O <=> 6-Thioxanthine 5'-monophosphate + NADH + H+  (cytosol)
   Genes: cuv:CUREI_01935 or cuv:CUREI_01930

4. 6-Thioxanthine 5'-Monophosphate:L-Glutamine Amido-Ligase (Amp-Forming), EC 6.3.5.2
   H2O + ATP + L-Glutamine + 6-Thioxanthine 5'-monophosphate <=> 6-Thioguanosine monophosphate + PPi + AMP + L-Glutamate + 3 H+  (cytosol)
   Genes: cuv:CUREI_01940 or cxe:FOB82_08525 or cuv:CUREI_06295

5. 6-Thioguanosine Monophosphate:Diphosphate Phospho-D-Ribosyltransferase, EC 2.4.2.8
   Thioguanine + PRPP <=> PPi + H+ + 6-Thioguanosine monophosphate  (cytosol)
   Genes: cuv:CUREI_09810

6. 5'-deoxy-5-fluorocytidine aminohydrolase, EC 3.5.4.5
   5'-Deoxy-5-fluorocytidine + H2O + H+ <=> Doxifluridine + NH3  (cytosol)
   Genes: dau:Daud_2046

7. ATP:5-fluorouridine 5'-phosphotransferase, EC 2.7.1.48
   5-Fluorouridine + ATP <=> 5-Fluorouridine monophosphate + ADP + H+  (cytosol)
   Genes: dva:DAD186_15460

Subsystem: Drug metabolism - other enzymes